One subsystem of 16bestgem Ascophyllum nodosum MALE, a genome-scale metabolic model of Ascophyllum nodosum: 16 reactions and 16 genes.

1. 3-oxo-arachidoyl-CoA synthase
   malonyl-CoA + stearoyl-CoA + H+ => 3-oxoicosanoyl-CoA + CO2 + CoA  (cytosol)
   Genes: (A_nodosum_M_contig847_27_1) or (A_nodosum_M_contig1903_17_2) or (A_nodosum_M_contig828_2_2) or (A_nodosum_M_contig2872_8_1) or (A_nodosum_M_contig1810_9_1 and A_nodosum_M_contig1810_2_8) or (A_nodosum_M_contig213_13_1) or (A_nodosum_M_contig6784_3_1)

2. 3-oxo-arachidoyl-CoA reductase
   3-oxoicosanoyl-CoA + NADPH + H+ => (3R)-3-hydroxy-arachidoyl-CoA + NADP+  (cytosol)
   Genes: (A_nodosum_M_contig30_68_2) or (A_nodosum_M_contig13_6_1)

3. (3R)-3-hydroxyacyl-CoA hydro-lyase
   (3R)-3-hydroxy-arachidoyl-CoA => trans-arachido-2-enoyl-CoA + H2O  (cytosol)
   Genes: (A_nodosum_M_contig620_3_1) or (A_nodosum_M_contig180_38_1) or (A_nodosum_M_contig2527_1_1 and A_nodosum_M_contig4290_4_1)

4. trans-arachidon-2-enoyl-CoA reductase
   H+ + trans-arachido-2-enoyl-CoA + NADPH => arachidoyl-CoA + NADP+  (cytosol)
   Genes: (A_nodosum_M_contig1765_12_7) or (A_nodosum_M_contig23_82_2)

5. 3-oxo-behenoyl-CoA synthase
   malonyl-CoA + arachidoyl-CoA + H+ => 3-oxobehenoyl-CoA + CO2 + CoA  (cytosol)
   Genes: (A_nodosum_M_contig6784_3_1) or (A_nodosum_M_contig828_2_2) or (A_nodosum_M_contig213_13_1) or (A_nodosum_M_contig847_27_1) or (A_nodosum_M_contig1810_9_1 and A_nodosum_M_contig1810_2_8) or (A_nodosum_M_contig2872_8_1) or (A_nodosum_M_contig1903_17_2)

6. 3-oxo-behenoyl-CoA reductase
   3-oxobehenoyl-CoA + NADPH + H+ => (3R)-3-hydroxybehenoyl-CoA + NADP+  (cytosol)
   Genes: (A_nodosum_M_contig30_68_2) or (A_nodosum_M_contig13_6_1)

7. (3R)-3-hydroxyacyl-CoA hydro-lyase
   (3R)-3-hydroxybehenoyl-CoA => trans-docos-2-enoyl-CoA + H2O  (cytosol)
   Genes: (A_nodosum_M_contig180_38_1) or (A_nodosum_M_contig620_3_1) or (A_nodosum_M_contig2527_1_1 and A_nodosum_M_contig4290_4_1)

8. trans-docosan-2-enoyl-CoA reductase
   trans-docos-2-enoyl-CoA + NADPH + H+ => docosanoyl-CoA + NADP+  (cytosol)
   Genes: (A_nodosum_M_contig1765_12_7) or (A_nodosum_M_contig23_82_2)

9. 3-oxo-lignoceronyl-CoA synthase
   malonyl-CoA + docosanoyl-CoA + H+ => 3-oxolignoceroyl-CoA + CO2 + CoA  (cytosol)
   Genes: (A_nodosum_M_contig6784_3_1) or (A_nodosum_M_contig828_2_2) or (A_nodosum_M_contig213_13_1) or (A_nodosum_M_contig847_27_1) or (A_nodosum_M_contig1810_9_1 and A_nodosum_M_contig1810_2_8) or (A_nodosum_M_contig2872_8_1) or (A_nodosum_M_contig1903_17_2)

10. 3-oxo-lignoceroyl-CoA reductase
   3-oxolignoceroyl-CoA + NADPH + H+ => (3R)-3-hydroxylignoceroyl-CoA + NADP+  (cytosol)
   Genes: (A_nodosum_M_contig13_6_1) or (A_nodosum_M_contig30_68_2)

11. (3R)-3-hydroxyacyl-CoA hydro-lyase
   (3R)-3-hydroxylignoceroyl-CoA => H2O + trans-lignocer-2-enoyl-CoA  (cytosol)
   Genes: (A_nodosum_M_contig620_3_1) or (A_nodosum_M_contig180_38_1) or (A_nodosum_M_contig2527_1_1 and A_nodosum_M_contig4290_4_1)

12. trans-lignocero-2-enoyl-CoA reductase
   trans-lignocer-2-enoyl-CoA + NADPH + H+ => lignoceroyl-CoA + NADP+  (cytosol)
   Genes: (A_nodosum_M_contig1765_12_7) or (A_nodosum_M_contig23_82_2)

13. 3-oxo-cerotoyl-CoA synthase
   malonyl-CoA + lignoceroyl-CoA + H+ => 3-oxocerotoyl-CoA + CO2 + CoA  (cytosol)
   Genes: (A_nodosum_M_contig1903_17_2) or (A_nodosum_M_contig213_13_1) or (A_nodosum_M_contig2872_8_1) or (A_nodosum_M_contig847_27_1) or (A_nodosum_M_contig6784_3_1) or (A_nodosum_M_contig828_2_2) or (A_nodosum_M_contig1810_9_1 and A_nodosum_M_contig1810_2_8)

14. 3-oxo-cerotoyl-CoA reductase
   3-oxocerotoyl-CoA + NADPH + H+ => (3R)-3-hydroxycerotoyl-CoA + NADP+  (cytosol)
   Genes: (A_nodosum_M_contig30_68_2) or (A_nodosum_M_contig13_6_1)

15. (3R)-3-hydroxyacyl-CoA hydro-lyase
   (3R)-3-hydroxycerotoyl-CoA => trans-cerot-2-enoyl-CoA + H2O  (cytosol)
   Genes: (A_nodosum_M_contig620_3_1) or (A_nodosum_M_contig180_38_1) or (A_nodosum_M_contig2527_1_1 and A_nodosum_M_contig4290_4_1)

16. trans-cerot-2-enoyl-CoA reductase
   trans-cerot-2-enoyl-CoA + NADPH + H+ => cerotoyl-CoA + NADP+  (cytosol)
   Genes: (A_nodosum_M_contig1765_12_7) or (A_nodosum_M_contig23_82_2)

Subsystem: very long chain fatty acid biosynthesis II